EMBL GEMs Roseomonas aerilata DSM 19363: Folate Metabolism
Organism: Roseomonas aerilata DSM 19363
15 reactions and 16 genes.
The model file names no subsystems; reactions are grouped by the subsystem or pathway that their identifiers have in BiGG, VMH, KEGG or MetaCyc, so a group may be only a fragment of its pathway.

reaction | equation | compartment | EC | gene rule | PMID
AKP1: Alkaline phosphatase  Dihydroneopterin | 2-Amino-4-hydroxy-6-(erythro-1,2,3-trihydroxypropyl)dihydropteridine triphosphate + 3 H2O => Dihydroneopterin + 2 H+ + 3 Phosphate | cytosol | 3.1.3.1 | WP_052402933.1 or WP_084698512.1 | -
GCALDD: Glycolaldehyde dehydrogenase | Glycolaldehyde + H2O + Nicotinamide adenine dinucleotide => Glycolate + 2 H+ + Nicotinamide adenine dinucleotide - reduced | cytosol | 1.2.1.21 | WP_043831106.1 or WP_043836898.1 | -
HPPK: 2-amino-4-hydroxy-6-hydroxymethyldihydropteridine diphosphokinase | ATP + 2 Amino 4 hydroxy 6 hydroxymethyl 7 8 dihydropteridine => AMP + H+ + 2 Amino 4 hydroxy 6 hydroxymethyl 7 8 dihydropteridine diphosphate | cytosol | - | WP_043831454.1 | -
FOLD3: Dihydropteroate synthase | 4-Aminobenzoate + 2 Amino 4 hydroxy 6 hydroxymethyl 7 8 dihydropteridine diphosphate => Dihydropteroate + Diphosphate | cytosol | 2.5.1.15 | WP_052401285.1 | -
FOMETRi: Aminomethyltransferase | 5-Formyltetrahydrofolate + H+ => H2O + 5,10-Methenyltetrahydrofolate | cytosol | 2.1.2.10 | WP_043829187.1 | -
MTHFC: Methenyltetrahydrofolate cyclohydrolase | H2O + 5,10-Methenyltetrahydrofolate <=> 10-Formyltetrahydrofolate + H+ | cytosol | 3.5.4.9 | WP_043830649.1 or WP_084698020.1 | -
FTHFD: Formyltetrahydrofolate deformylase | 10-Formyltetrahydrofolate + H2O => Formate + H+ + 5,6,7,8-Tetrahydrofolate | cytosol | 3.5.1.10 | WP_043833980.1 | -
FTHFLi: Formate-tetrahydrofolate ligase | ATP + Formate + 5,6,7,8-Tetrahydrofolate => 10-Formyltetrahydrofolate + ADP + Phosphate | cytosol | 6.3.4.3 | WP_043830649.1 | -
GLYCL: Glycine Cleavage System | Glycine + Nicotinamide adenine dinucleotide + 5,6,7,8-Tetrahydrofolate => CO2 + 5,10-Methylenetetrahydrofolate + Nicotinamide adenine dinucleotide - reduced + Ammonium | cytosol | 2.1.2.10 | WP_043836635.1 and WP_043836637.1 and WP_043839958.1 and WP_084698284.1 | -
MTHFD: Methylenetetrahydrofolate dehydrogenase (NADP) | 5,10-Methylenetetrahydrofolate + Nicotinamide adenine dinucleotide phosphate <=> 5,10-Methenyltetrahydrofolate + Nicotinamide adenine dinucleotide phosphate - reduced | cytosol | 1.5.1.5 | WP_084698020.1 | -
THFAT: Tetrahydrofolate aminomethyltransferase | H2O + 5,10-Methenyltetrahydrofolate => 5-Formyltetrahydrofolate + H+ | cytosol | 2.1.2.10 | WP_043831100.1 | -
FTHFCL: 5 formethyltetrahydrofolate cyclo ligase | 5-Formyltetrahydrofolate + ATP => ADP + 5,10-Methenyltetrahydrofolate + Phosphate | cytosol | 6.3.3.2 | WP_043829187.1 | -
GLUFT: 5-Formyltetrahydrofolate | 5-Formyltetrahydrofolate + L-Glutamate + H+ => 5,6,7,8-Tetrahydrofolate + N-Formyl-L-glutamate | cytosol | 2.1.2.5 | - | -
MTHFR2: 5,10-methylenetetrahydrofolate reductase (NADH) | 2 H+ + 5,10-Methylenetetrahydrofolate + Nicotinamide adenine dinucleotide - reduced => 5-Methyltetrahydrofolate + Nicotinamide adenine dinucleotide | cytosol | 1.5.1.20 | WP_043828905.1 | -
MTHFR2_1: 5,10-methylenetetrahydrofolate reductase (NADH) | H+ + 5,10-Methylenetetrahydrofolate + Nicotinamide adenine dinucleotide - reduced => 5-Methyltetrahydrofolate + Nicotinamide adenine dinucleotide | cytosol | 1.5.1.20 | WP_043828905.1 | -

Genes: WP_052402933.1, WP_084698512.1, WP_052401285.1, WP_043829187.1, WP_043833980.1, WP_043830649.1, WP_043831106.1, WP_043836898.1, WP_043836635.1, WP_043836637.1, WP_043839958.1, WP_084698284.1, WP_043831454.1, WP_084698020.1, WP_043828905.1, WP_043831100.1